NADH repair

Organism: Saccharum spontaneum
Source: WildsugarcaneCyc enzyme list, placed on PMN pathways by enzyme name (computationally predicted pathway/genome database)

Identifier: PWY-6938
Pathway class: Generation of Precursor Metabolites and Energy
Evidence in the reference record: computational

Summary (from the reference record of this pathway):
Studies in the 1950's have shown that glyceraldehyde 3-phosphate dehydrogenase slowly catalyzes the formation of a hydrated form of NADH, called NADHX, from NADH [PMID 13174589]. The equilibrium of this hydration reaction is in favor (100/1) of the hydrated form [PMID 3061454], making the reaction virtually irreversible. In addition, NADHX can be formed spontaneously from NADH under slightly acidic conditions.

NADHX and NADPHX are inhibitors of several dehydrogenases [PMID 9851831] and it is thus important to eliminate them. This is achieved by the enzyme ATP-dependent NAD(P)H-hydrate dehydratase which has been originally described from yeast [Meinhart56]. Upon identification of the yeast enzyme it was found that homologs are found in the overwhelming majority of eukaryotes and prokaryotes. The human and yeast enzymes also accept (S)-NADPHX, with higher maximal activity [PMID 21994945].

Since both (R)-NADHX and (S)-NADHX are formed, but ATP-dependent NAD(P)H-hydrate dehydratase can only accept the S-form, the R form needs to be epimerized to the S-form before it can converted back to NADH. This is achieved by the enzyme NADHX epimerase [PMID 21994945].

While the two enzymes are encoded by two different genes in yeast and humans, in Escherichia coli a single bifunctional protein (encoded by the YjeF gene) is responsible for catalyzing both reactions. However, that protein differs from the eukaryotic proteins by using ADP rather than ATP to drive the dehydration reaction [PMID 21994945].

Reactions in order:
1. NADH + H2O => (R)-NADHX (RXN-12754; spontaneous)
2. (R)-NADHX => (S)-NADHX (EC 5.1.99.6; RXN-12752)
   enzyme: NADHX epimerase, encoded by SSPON.01G0017070-2D, SSPON.01G0042850-1B, SSPON.01G0017070-1A
3. NADH + H2O => (S)-NADHX (RXN-12753; spontaneous)
4. ATP + (S)-NADHX => H+ + phosphate + NADH + ADP (EC 4.2.1.93; 4.2.1.93-RXN)
   enzyme: ATP-dependent NADH-hydrate dehydratase, encoded by SSPON.05G0015870-1A, SSPON.05G0015870-2B, SSPON.05G0015870-3C, SSPON.05G0015870-4D
   follows step 2

Genes (7): SSPON.01G0017070-2D, SSPON.01G0042850-1B, SSPON.01G0017070-1A, SSPON.05G0015870-1A, SSPON.05G0015870-2B, SSPON.05G0015870-3C, SSPON.05G0015870-4D
